Pathway: Penicillin and cephalosporin biosynthesis - Pigmentiphaga aceris
KEGG pathway pacr00311
Organism: Pigmentiphaga aceris (Prokaryotes > Bacteria > Betaproteobacteria > Pigmentiphaga)
Derived from the reference map by orthology, which does not show that the pathway is active here.
Class: Metabolism > Biosynthesis of other secondary metabolites

Reactions
* Penicillin => 6-Aminopenicillanate. Penicillin + H2O <=> Carboxylate + 6-Aminopenicillanate (R02170, EC 3.5.1.11). Catalysed by penicillin G amidase: FXN63_25835, FXN63_13295.
* Penicillin => Penicilloic acid. Penicillin + H2O <=> Penicilloic acid (R06363, EC 3.5.2.6). Catalysed by beta-lactamase class A: FXN63_00660, FXN63_01455, FXN63_01460, bla (FXN63_11985).
